A KEGG organism pathway
Organism: Nicotiana tabacum (common tobacco) (Eukaryotes > Plants > Eudicots > Nightshade family)
Projected from a reference pathway through KEGG orthologs, so not all of it need apply to this organism.

Reaction sequence 1
1) Ethanolamine => Ethanolamine phosphate. ATP + Ethanolamine <=> ADP + Ethanolamine phosphate (R01468, EC 2.7.1.82). Catalysed by ethanolamine kinase: 107810824, 107823569; choline/ethanolamine kinase: 107762449, 107780698, 107809797, 107825972.
2) Ethanolamine phosphate => CDP-ethanolamine. CTP + Ethanolamine phosphate <=> Diphosphate + CDP-ethanolamine (R02038, EC 2.7.7.14). Catalysed by ethanolamine-phosphate cytidylyltransferase: 107769594, 107787479, 107793098, 107807648, 107828254, 107830053.
3) CDP-ethanolamine => Phosphatidylethanolamine. CDP-ethanolamine + 1,2-Diacyl-sn-glycerol <=> CMP + Phosphatidylethanolamine (R02057, EC 2.7.8.1). Catalysed by ethanolaminephosphotransferase: 107795102, 107817652.

Reaction sequence 2 (genes listed for only part of it)
1) Choline => Choline phosphate. ATP + Choline <=> ADP + Choline phosphate (R01021, EC 2.7.1.32). Catalysed by choline/ethanolamine kinase: 107762449, 107780698, 107809797, 107825972.
2) Choline phosphate => CDP-choline. CTP + Choline phosphate <=> Diphosphate + CDP-choline (R01890, EC 2.7.7.15). Catalysed by choline-phosphate cytidylyltransferase: 107760631, 107768888, 107779719, 107816866.
3) CDP-choline => Phosphatidylcholine. Reaction R01321. No gene is listed for this step.

Reaction sequence 3 (genes listed for only part of it)
1) Phosphatidate => CDP-diacylglycerol. CTP + Phosphatidate <=> Diphosphate + CDP-diacylglycerol (R01799, EC 2.7.7.41). Catalysed by phosphatidate cytidylyltransferase: 107761528, 107765703, 107778349, 107785528, 107802310, 107806310, 107821937, 107828630.
2) CDP-diacylglycerol => Phosphatidylserine. Reaction R01800. No gene is listed for this step.
3) Phosphatidylserine => Phosphatidylethanolamine. Phosphatidylserine <=> Phosphatidylethanolamine + CO2 (R02055, EC 4.1.1.65). Catalysed by phosphatidylserine decarboxylase: 107761389, 107764618, 107766174, 107786650.

Further reactions
Phosphatidyl-N-methylethanolamine => Phosphatidyl-N-dimethylethanolamine. S-Adenosyl-L-methionine + Phosphatidyl-N-methylethanolamine <=> S-Adenosyl-L-homocysteine + Phosphatidyl-N-dimethylethanolamine (R03424, EC 2.1.1.71). Catalysed by phosphatidyl-N-methylethanolamine N-methyltransferase: 107798619, 107824588.
Phosphatidyl-N-dimethylethanolamine => Phosphatidylcholine. S-Adenosyl-L-methionine + Phosphatidyl-N-dimethylethanolamine <=> S-Adenosyl-L-homocysteine + Phosphatidylcholine (R01320, EC 2.1.1.71). Catalysed by phosphatidyl-N-methylethanolamine N-methyltransferase: 107798619, 107824588.
Phosphatidylcholine => Phosphatidate. Phosphatidylcholine + H2O <=> Phosphatidate + Choline (R01310, EC 3.1.4.4). Catalysed by phospholipase D1/2: 107759472, 107760012, 107761687, 107763913, 107764167, 107772442, 107774768, 107775273, PLD1 (107779725), 107779964, 107780369, 107780633, 107780667, 107782014, 107785085, 107788090, 107790413, 107790804, 107791498, 107792301, 107802388, 107805287, 107811438, 107812789, 107816342, 107817599, 107818230, 107820441, 107820864, 107824503; phospholipase D3/4: 107775107, 107812157.
Phosphatidate => 1,2-Diacyl-sn-glycerol. Phosphatidate + H2O <=> 1,2-Diacyl-sn-glycerol + Orthophosphate (R02239, EC 3.1.3.4). Catalysed by phosphatidate phosphatase LPIN: 107772144, 107772145, 107794090, 107806648, 107808338, 107808344, 107825887; diacylglycerol diphosphate phosphatase / phosphatidate phosphatase: 107777374, 107791050, 107798410, 107805137, 107813721, 107819401, 107819521, 107821019.
1,2-Diacyl-sn-glycerol => Phosphatidate. ATP + 1,2-Diacyl-sn-glycerol <=> ADP + Phosphatidate (R02240, EC 2.7.1.107). Catalysed by diacylglycerol kinase (ATP): 107759925, 107773804, 107776484, 107783094, 107784031, 107788507, 107801449, 107804352, 107807215, 107808611, 107815988, 107818468, 107818851, 107824111.
Phosphatidylcholine => Choline phosphate + 1,2-Diacyl-sn-glycerol. Phosphatidylcholine + H2O <=> 1,2-Diacyl-sn-glycerol + Choline phosphate (R01312, EC 3.1.4.3). Catalysed by phospholipase C: 107760606, 107770634, 107775349, 107775713, 107779984, 107799394, 107801781, 107812485, 107821175.
Phosphatidylcholine => 1-Acyl-sn-glycero-3-phosphocholine. Phosphatidylcholine + H2O <=> 1-Acyl-sn-glycero-3-phosphocholine + Fatty acid (R01315, EC 3.1.1.4). Catalysed by secretory phospholipase A2: 107799736, t2pla2 (107816804); TAG lipase / steryl ester hydrolase / phospholipase A2 / LPA acyltransferase: 107776305, 107786500, 107786666, 107807884.
1-Acyl-sn-glycero-3-phosphocholine => Phosphatidylcholine. Acyl-CoA + 1-Acyl-sn-glycero-3-phosphocholine <=> CoA + Phosphatidylcholine (R01318, EC 2.3.1.23). Catalysed by lysophosphatidylcholine acyltransferase / lyso-PAF acetyltransferase: 107776513, 107807019, JD1 (107825322), 107829878; lysophospholipid acyltransferase: 107766782, 107791382, 107798258, 107823864.
Phosphatidylcholine => 2-Acyl-sn-glycero-3-phosphocholine. Phosphatidylcholine + H2O <=> 2-Acyl-sn-glycero-3-phosphocholine + Fatty acid (R01316, EC 3.1.1.32). Catalysed by phospholipase A1: 107759678, 107762056, 107764138, 107800168, 107808921, 107817287, 142161830; phospholipase A1: 107769121, 107783961, 107813979.
sn-Glycero-3-phosphocholine => sn-Glycerol 3-phosphate + Choline. sn-Glycero-3-phosphocholine + H2O <=> Choline + sn-Glycerol 3-phosphate (R01030, EC 3.1.4.46). Catalysed by glycerophosphoryl diester phosphodiesterase: 107791195, 107826889; glycerophosphodiester phosphodiesterase: 107763020, 107783429, 107795620, 107812476.
sn-Glycerol 3-phosphate <=> Glycerone phosphate. sn-Glycerol 3-phosphate + NAD+ <=> Glycerone phosphate + NADH + H+ (R00842, EC 1.1.1.8). Catalysed by glycerol-3-phosphate dehydrogenase (NAD+): 107777922, 107779866, 107785753, 107787268, 107801613, 107823495, 107825208, 107827125.
1-Acyl-sn-glycerol 3-phosphate => Phosphatidate. Phosphatidate + CoA <=> 1-Acyl-sn-glycerol 3-phosphate + Acyl-CoA (R02241, EC 2.3.1.51). Catalysed by 1-acyl-sn-glycerol-3-phosphate acyltransferase: 107763278, 107799611, 107816031; lysocardiolipin and lysophospholipid acyltransferase: 107765480, 107768249, 107774856, 107793710, 107821334; lysophospholipid acyltransferase: 107766782, 107791382, 107798258, 107823864; lysophosphatidic acid acyltransferase / lysophosphatidylinositol acyltransferase: 107762164, 107802741, 107814856, 107815233; TAG lipase / steryl ester hydrolase / phospholipase A2 / LPA acyltransferase: 107776305, 107786500, 107786666, 107807884.
sn-Glycerol 3-phosphate <=> Glycerone phosphate. sn-Glycerol 3-phosphate + FAD <=> Glycerone phosphate + FADH2 (R00848, EC 1.1.5.3). Catalysed by glycerol-3-phosphate dehydrogenase: 107787799, 107806864.
sn-Glycerol 3-phosphate => 1-Acyl-sn-glycerol 3-phosphate. sn-Glycerol 3-phosphate + Acyl-CoA <=> 1-Acyl-sn-glycerol 3-phosphate + CoA (R00851, EC 2.3.1.15). Catalysed by glycerol-3-phosphate O-acyltransferase: 107768804, 107796734; glycerol-3-phosphate acyltransferase: 107759074, 107764226, 107787089, 107789855, 107794605, 107799305, 107799320, 107799614, 107808659, 107824226, 107827564, 107828763, 107829031.
CDP-glycerol => sn-Glycerol 3-phosphate. CDP-glycerol + H2O <=> CMP + sn-Glycerol 3-phosphate (R00855, EC 3.6.1.16). Catalysed by manganese-dependent ADP-ribose/CDP-alcohol diphosphatase: 107766620, 107813486, 107817197, 107821971.
Acyl-CoA + sn-Glycerol 3-phosphate => 2-Acyl-sn-glycerol 3-phosphate. sn-Glycerol 3-phosphate + Acyl-CoA <=> 2-Acyl-sn-glycerol 3-phosphate + CoA (R06872, EC 2.3.1.198). Catalysed by glycerol-3-phosphate acyltransferase: 107759074, 107764226, 107787089, 107789855, 107794605, 107799305, 107799320, 107799614, 107808659, 107824226, 107827564, 107828763, 107829031.
Phosphatidylserine => 2-Acyl-sn-glycero-3-phosphoserine. Phosphatidylserine + H2O <=> 2-Acyl-sn-glycero-3-phosphoserine + Fatty acid (R04034, EC 3.1.1.32). Catalysed by phospholipase A1: 107759678, 107762056, 107764138, 107800168, 107808921, 107817287, 142161830; phospholipase A1: 107769121, 107783961, 107813979.
2-Acyl-sn-glycero-3-phosphocholine => sn-Glycero-3-phosphocholine. 2-Acyl-sn-glycero-3-phosphocholine + H2O <=> sn-Glycero-3-phosphocholine + Fatty acid (R02747, EC 3.1.1.5). Catalysed by lysophospholipase II: 107758966, 107767006, 107772090, 107776271, 107781149, 107812511, 107819193, 107827345, 107828639.
Phosphatidylethanolamine => Phosphatidate. Phosphatidylethanolamine + H2O <=> Ethanolamine + Phosphatidate (R02051, EC 3.1.4.4). Catalysed by phospholipase D1/2: 107759472, 107760012, 107761687, 107763913, 107764167, 107772442, 107774768, 107775273, PLD1, 107779964, 107780369, 107780633, 107780667, 107782014, 107785085, 107788090, 107790413, 107790804, 107791498, 107792301, 107802388, 107805287, 107811438, 107812789, 107816342, 107817599, 107818230, 107820441, 107820864, 107824503; phospholipase D3/4: 107775107, 107812157.
Phosphatidylethanolamine => Ethanolamine phosphate + 1,2-Diacyl-sn-glycerol. Phosphatidylethanolamine + H2O <=> 1,2-Diacyl-sn-glycerol + Ethanolamine phosphate (R02052, EC 3.1.4.3). Catalysed by phospholipase C: 107760606, 107770634, 107775349, 107775713, 107779984, 107799394, 107801781, 107812485, 107821175.
Ethanolamine phosphate => N-Methylethanolamine phosphate. S-Adenosyl-L-methionine + Ethanolamine phosphate <=> S-Adenosyl-L-homocysteine + N-Methylethanolamine phosphate (R02037, EC 2.1.1.103). Catalysed by phosphoethanolamine N-methyltransferase: 107763430, 107768744, 107780089, 107788559, 107800284, 107812762.
N-Methylethanolamine phosphate => Phosphodimethylethanolamine. S-Adenosyl-L-methionine + N-Methylethanolamine phosphate <=> S-Adenosyl-L-homocysteine + Phosphodimethylethanolamine (R06868, EC 2.1.1.103). Catalysed by phosphoethanolamine N-methyltransferase: 107763430, 107768744, 107780089, 107788559, 107800284, 107812762.
Phosphodimethylethanolamine => Choline phosphate. S-Adenosyl-L-methionine + Phosphodimethylethanolamine <=> S-Adenosyl-L-homocysteine + Choline phosphate (R06869, EC 2.1.1.103). Catalysed by phosphoethanolamine N-methyltransferase: 107763430, 107768744, 107780089, 107788559, 107800284, 107812762.
Phosphatidylethanolamine => 1-Acyl-sn-glycero-3-phosphoethanolamine. Phosphatidylethanolamine + H2O <=> 1-Acyl-sn-glycero-3-phosphoethanolamine + Fatty acid (R02053, EC 3.1.1.4). Catalysed by secretory phospholipase A2: 107799736, t2pla2; TAG lipase / steryl ester hydrolase / phospholipase A2 / LPA acyltransferase: 107776305, 107786500, 107786666, 107807884.
sn-Glycero-3-phosphoethanolamine => Ethanolamine + sn-Glycerol 3-phosphate. sn-Glycero-3-phosphoethanolamine + H2O <=> Ethanolamine + sn-Glycerol 3-phosphate (R01470, EC 3.1.4.46). Catalysed by glycerophosphoryl diester phosphodiesterase: 107791195, 107826889; glycerophosphodiester phosphodiesterase: 107763020, 107783429, 107795620, 107812476.
1-Acyl-sn-glycero-3-phosphoethanolamine => Phosphatidylethanolamine. Phosphatidylethanolamine + CoA <=> 1-Acyl-sn-glycero-3-phosphoethanolamine + Acyl-CoA (R04480, EC 2.3.1.23). Catalysed by lysophospholipid acyltransferase: 107766782, 107791382, 107798258, 107823864.
Phosphatidylethanolamine => 2-Acyl-sn-glycero-3-phosphoethanolamine. Phosphatidylethanolamine + H2O <=> 2-Acyl-sn-glycero-3-phosphoethanolamine + Fatty acid (R02054, EC 3.1.1.32). Catalysed by phospholipase A1: 107759678, 107762056, 107764138, 107800168, 107808921, 107817287, 142161830; phospholipase A1: 107769121, 107783961, 107813979.
2-Acyl-sn-glycero-3-phosphoethanolamine => sn-Glycero-3-phosphoethanolamine. 2-Acyl-sn-glycero-3-phosphoethanolamine + H2O <=> Fatty acid + sn-Glycero-3-phosphoethanolamine (R03417, EC 3.1.1.5). Catalysed by lysophospholipase II: 107758966, 107767006, 107772090, 107776271, 107781149, 107812511, 107819193, 107827345, 107828639.
Phosphatidylethanolamine => Phosphatidylserine. Phosphatidylethanolamine + L-Serine <=> Phosphatidylserine + Ethanolamine (R07376, EC 2.7.8.29). Catalysed by phosphatidylserine synthase 2: 107759508, 107768420, 107776034, 107820856.
CDP-diacylglycerol => Phosphatidylglycerophosphate. CDP-diacylglycerol + sn-Glycerol 3-phosphate <=> CMP + Phosphatidylglycerophosphate (R01801, EC 2.7.8.5). Catalysed by CDP-diacylglycerol---glycerol-3-phosphate 3-phosphatidyltransferase: 107763451, 107779153, 107790668, 107800940.
Phosphatidylglycerophosphate => Phosphatidylglycerol. Phosphatidylglycerophosphate + H2O <=> Phosphatidylglycerol + Orthophosphate (R02029, EC 3.1.3.27). Catalysed by phosphatidylglycerophosphatase: 107786118, 107790298, 107795273.
Phosphatidylglycerol => 1,2-Diacyl-sn-glycerol + 1,2-Diacyl-sn-glycerol. Phosphatidylglycerol + H2O <=> 1,2-Diacyl-sn-glycerol + sn-Glycerol 3-phosphate (R02027, EC 3.1.4.3). Catalysed by phospholipase C: 107760606, 107770634, 107775349, 107775713, 107779984, 107799394, 107801781, 107812485, 107821175.
CDP-diacylglycerol + Phosphatidylglycerol => Cardiolipin. Phosphatidylglycerol + CDP-diacylglycerol <=> Cardiolipin + CMP (R02030, EC 2.7.8.41). Catalysed by cardiolipin synthase (CMP-forming): 107805524.
Monolysocardiolipin => Cardiolipin. Acyl-CoA + Monolysocardiolipin <=> CoA + Cardiolipin (R09037, EC 2.3.1.-). Catalysed by monolysocardiolipin acyltransferase: 107827585; lysocardiolipin and lysophospholipid acyltransferase: 107765480, 107768249, 107774856, 107793710, 107821334.
CDP-diacylglycerol => 1-Phosphatidyl-D-myo-inositol. CDP-diacylglycerol + myo-Inositol <=> CMP + 1-Phosphatidyl-D-myo-inositol (R01802, EC 2.7.8.11). Catalysed by CDP-diacylglycerol--inositol 3-phosphatidyltransferase: 107778371, 107788433.
1-Acylglycerophosphoinositol => 1-Phosphatidyl-D-myo-inositol. Acyl-CoA + 1-Acylglycerophosphoinositol <=> CoA + 1-Phosphatidyl-D-myo-inositol (R09034, EC 2.3.1.-). Catalysed by lysocardiolipin and lysophospholipid acyltransferase: 107765480, 107768249, 107774856, 107793710, 107821334; lysophospholipid acyltransferase: 107766782, 107791382, 107798258, 107823864; lysophosphatidic acid acyltransferase / lysophosphatidylinositol acyltransferase: 107762164, 107802741, 107814856, 107815233.
1-Acyl-sn-glycero-3-phosphoserine => Phosphatidylserine. Acyl-CoA + 1-Acyl-sn-glycero-3-phosphoserine <=> CoA + Phosphatidylserine (R09035, EC 2.3.1.-). Catalysed by lysophospholipid acyltransferase: 107766782, 107791382, 107798258, 107823864.
1-Acyl-sn-glycero-3-phosphoglycerol => Phosphatidylglycerol. Acyl-CoA + 1-Acyl-sn-glycero-3-phosphoglycerol <=> CoA + Phosphatidylglycerol (R09036, EC 2.3.1.-). Catalysed by lysophosphatidylcholine acyltransferase / lyso-PAF acetyltransferase: 107776513, 107807019, JD1, 107829878; lysocardiolipin and lysophospholipid acyltransferase: 107765480, 107768249, 107774856, 107793710, 107821334; lysophospholipid acyltransferase: 107766782, 107791382, 107798258, 107823864.
L-Serine => Ethanolamine. L-Serine <=> Ethanolamine + CO2 (R12757, EC 4.1.1.-). Catalysed by serine decarboxylase: 107782501, 107816085.

This pathway is Glycerophospholipid metabolism - Nicotiana tabacum (common tobacco).
KEGG pathway nta00564
Class: Metabolism > Lipid metabolism

Modules complete in this genome
Phosphatidylethanolamine (PE) biosynthesis, ethanolamine => PE (M00092)
